A KEGG organism pathway
Organism: Edaphobacter sp. 12200R-103 (Prokaryotes > Bacteria > Acidobacteriota > Edaphobacter)
Derived from the reference map by orthology, which does not show that the pathway is active here.

Reactions
- Nitrite => Ammonia. Ammonia + 2 H2O + 6 Oxidized ferredoxin <=> Nitrite + 6 Reduced ferredoxin + 6 H+ (R00790, EC 1.7.7.1). Catalysed by ferredoxin-nitrite reductase: GWR55_03175.
- Ammonia => L-Glutamine. ATP + L-Glutamate + Ammonia <=> ADP + Orthophosphate + L-Glutamine (R00253, EC 6.3.1.2). Catalysed by glutamine synthetase: GWR55_06050.
- L-Glutamine => L-Glutamate. 2 L-Glutamate + 2 Oxidized ferredoxin <=> L-Glutamine + 2-Oxoglutarate + 2 Reduced ferredoxin + 2 H+ (R00021, EC 1.4.7.1). Catalysed by glutamate synthase (ferredoxin): GWR55_04770.
- L-Glutamate <=> Ammonia. L-Glutamate + NAD+ + H2O <=> 2-Oxoglutarate + Ammonia + NADH + H+ (R00243, EC 1.4.1.3). Catalysed by glutamate dehydrogenase (NAD(P)+): GWR55_10800.
- L-Glutamate <=> Ammonia. L-Glutamate + NADP+ + H2O <=> 2-Oxoglutarate + Ammonia + NADPH + H+ (R00248, EC 1.4.1.3, 1.4.1.4). Catalysed by glutamate dehydrogenase (NAD(P)+): GWR55_10800; glutamate dehydrogenase (NADP+): gdhA (GWR55_05145).
- CO2 => HCO3-. HCO3- + H+ <=> CO2 + H2O (R10092, EC 4.2.1.1). Catalysed by carbonic anhydrase: GWR55_02510, GWR55_15140, GWR55_17775; carbonic anhydrase: GWR55_02865.
- 2-Nitropropane => Nitrite. Ethylnitronate + Oxygen + Reduced FMN <=> Acetaldehyde + Nitrite + FMN + H2O (R00025, EC 1.13.12.16). Catalysed by nitronate monooxygenase: GWR55_08760.

Other genes on the map
- GWR55_03195: NarK/NasA family nitrate transporter [K02575]

Name of this pathway: Nitrogen metabolism - Edaphobacter sp. 12200R-103
KEGG pathway eda00910
Class: Metabolism > Energy metabolism
